A KEGG organism pathway
Organism: Stenotrophomonas pavanii (Prokaryotes > Bacteria > other Gammaproteobacteria > Stenotrophomonas)
Genes are placed on KEGG's reference pathway by orthology. The organism may not use every step.
Only part of this genome's gene assignments is listed here.

## Reactions
  L-Asparagine => L-Aspartate. L-Asparagine + H2O <=> L-Aspartate + Ammonia (R00485, EC 3.5.1.1). Catalysed by L-asparaginase / beta-aspartyl-peptidase: STNY_R08010.
  3-Cyano-L-alanine => gamma-Glutamyl-beta-cyanoalanine. 3-Cyano-L-alanine + L-Glutamate <=> gamma-Glutamyl-beta-cyanoalanine + H2O (R03970, EC 2.3.2.2). Catalysed by gamma-glutamyltranspeptidase / glutathione hydrolase: ggt (STNY_R16720), ggt (STNY_R35400).
  3-Aminopropiononitrile => gamma-Glutamyl-beta-aminopropiononitrile. 3-Aminopropiononitrile + L-Glutamate <=> gamma-Glutamyl-beta-aminopropiononitrile + H2O (R03971, EC 2.3.2.2). Catalysed by gamma-glutamyltranspeptidase / glutathione hydrolase: ggt.
  Dhurrin => (S)-4-Hydroxymandelonitrile. Dhurrin + H2O <=> (S)-4-Hydroxymandelonitrile + beta-D-Glucose (R10035, EC 3.2.1.21). Catalysed by beta-glucosidase: STNY_R22470.
  Glycine <=> L-Serine. 5,10-Methylenetetrahydrofolate + Glycine + H2O <=> Tetrahydrofolate + L-Serine (R00945, EC 2.1.2.1). Catalysed by glycine hydroxymethyltransferase: STNY_R06400.
  Prunasin => Mandelonitrile. Prunasin + H2O <=> Mandelonitrile + D-Glucose (R02558, EC 3.2.1.21). Catalysed by beta-glucosidase: STNY_R22470.
  Amygdalin => Prunasin. Prunasin + D-Glucose <=> Amygdalin + H2O (R02985, EC 3.2.1.21). Catalysed by beta-glucosidase: STNY_R22470.
  Lotaustralin => (2R)-2-Hydroxy-2-methylbutanenitrile. Lotaustralin + H2O <=> (2R)-2-Hydroxy-2-methylbutanenitrile + beta-D-Glucose (R10039, EC 3.2.1.21). Catalysed by beta-glucosidase: STNY_R22470.
  Linamarin => Acetone cyanohydrin. Linamarin + H2O <=> Acetone cyanohydrin + beta-D-Glucose (R10040, EC 3.2.1.21). Catalysed by beta-glucosidase: STNY_R22470.

This pathway is Cyanoamino acid metabolism - Stenotrophomonas pavanii.
KEGG pathway spaq00460
Class: Metabolism > Metabolism of other amino acids
